Protein homeostasis > autophagy > phagophore expansion > membrane shuttling > ATG9-2-18 membrane-recruiting complex > component ATG9
Oryza sativa ssp. japonica, MapMan bin assignment (PLAZA 5.0)

Identifier: 19.3.3.5.1.1
Parent bin: Protein homeostasis > autophagy > phagophore expansion > membrane shuttling > ATG9-2-18 membrane-recruiting complex

Genes assigned to this bin (2):
- LOC107275726 (autophagy-related protein 9)
- LOC4332250 (autophagy-related protein 9)
